# Glyma.06G050000 targets

Organism: Glycine max
Source: PlantRegMap
Method: promoter motif matches that lie in conserved elements or pass the FunTFBS conservation filter

Targets with a functional binding site (FunTFBS) (178):
Glyma.01G072500, Glyma.01G113900, Glyma.01G128700, Glyma.01G142900, Glyma.01G152200, Glyma.01G190400, Glyma.01G200000, Glyma.01G229300, Glyma.02G003000, Glyma.02G122800, Glyma.02G215300, Glyma.02G236500, Glyma.02G253100, Glyma.02G302700, Glyma.02G309300, Glyma.03G023100, Glyma.03G034500, Glyma.03G034800, Glyma.03G037700, Glyma.03G114800, Glyma.03G140400, Glyma.04G043100, Glyma.04G050500, Glyma.04G084700, Glyma.04G105900,
Glyma.04G107500, Glyma.04G144300, Glyma.04G151400, Glyma.04G189900, Glyma.04G213500, Glyma.04G233500, Glyma.04G235500, Glyma.04G249700, Glyma.05G072700, Glyma.05G151200, Glyma.05G157500, Glyma.05G157600, Glyma.05G183000, Glyma.06G019400, Glyma.06G034300, Glyma.06G090800, Glyma.06G113200, Glyma.06G117700, Glyma.06G128500, Glyma.06G142000, Glyma.06G145300, Glyma.06G145500, Glyma.06G157500, Glyma.06G158500, Glyma.06G178600,
Glyma.06G208200, Glyma.06G218600, Glyma.06G226200, Glyma.06G226300, Glyma.06G271700, Glyma.06G274700, Glyma.07G003400, Glyma.07G005300, Glyma.07G011000, Glyma.07G057200, Glyma.07G134300, Glyma.07G208300, Glyma.07G214700, Glyma.07G231700, Glyma.07G254900, Glyma.08G019700, Glyma.08G052400, Glyma.08G099000, Glyma.08G135600, Glyma.08G138800, Glyma.08G163300, Glyma.08G186800, Glyma.08G215900, Glyma.08G270600, Glyma.08G302400,
Glyma.09G009300, Glyma.09G010100, Glyma.09G027000, Glyma.09G034500, Glyma.09G097700, Glyma.09G125700, Glyma.09G143100, Glyma.09G177500, Glyma.09G236500, Glyma.09G267100, Glyma.10G007800, Glyma.10G009200, Glyma.10G052700, Glyma.10G071300, Glyma.10G127100, Glyma.10G168400, Glyma.10G210900, Glyma.10G213600, Glyma.10G213800, Glyma.10G224900, Glyma.10G231200, Glyma.11G010000, Glyma.11G010100, Glyma.11G034400, Glyma.11G102900,
Glyma.11G229700, Glyma.11G230200, Glyma.11G248100, Glyma.12G012900, Glyma.12G016700, Glyma.12G016800, Glyma.12G032700, Glyma.12G099800, Glyma.12G108700, Glyma.12G109800, Glyma.12G111600, Glyma.12G116900, Glyma.12G134300, Glyma.12G153300, Glyma.12G221300, Glyma.13G005400, Glyma.13G024300, Glyma.13G028700, Glyma.13G110700, Glyma.13G124700, Glyma.13G145000, Glyma.13G288700, Glyma.13G317000, Glyma.14G043900, Glyma.14G058600,
Glyma.14G153600, Glyma.14G159600, Glyma.14G173500, Glyma.14G212200, Glyma.15G005700, Glyma.15G051200, Glyma.15G115200, Glyma.15G145800, Glyma.15G164000, Glyma.15G190500, Glyma.15G204900, Glyma.15G225400, Glyma.16G030900, Glyma.16G082800, Glyma.16G089300, Glyma.16G096300, Glyma.16G101700, Glyma.16G103900, Glyma.16G125500, Glyma.16G133900, Glyma.16G140600, Glyma.16G160600, Glyma.16G181400, Glyma.17G012000, Glyma.17G063000,
Glyma.17G077500, Glyma.17G106400, Glyma.17G143600, Glyma.17G167800, Glyma.17G170400, Glyma.17G200000, Glyma.17G228800, Glyma.17G252000, Glyma.18G021300, Glyma.18G054800, Glyma.18G073400, Glyma.18G111200, Glyma.18G133000, Glyma.18G218900, Glyma.18G299100, Glyma.19G046100, Glyma.19G068100, Glyma.19G095000, Glyma.19G111400, Glyma.19G164700, Glyma.19G254600, Glyma.20G033000, Glyma.20G085600, Glyma.20G102600, Glyma.20G156500,
Glyma.20G162600, Glyma.20G189600, Glyma.20G224800

Targets with a motif in a conserved element (944):
Glyma.20G164800, Glyma.18G192700, Glyma.16G204700, Glyma.08G289800, Glyma.13G296800, Glyma.12G173700, Glyma.15G258300, Glyma.05G055900, Glyma.11G051200, Glyma.03G083000, Glyma.08G062000, Glyma.05G095900, Glyma.04G205000, Glyma.13G102100, Glyma.08G271700, Glyma.07G071300, Glyma.06G089600, Glyma.19G119000, Glyma.03G215900, Glyma.01G079900, Glyma.13G022700, Glyma.10G025200, Glyma.11G028900, Glyma.09G233400, Glyma.15G186600,
Glyma.20G006000, Glyma.12G226800, Glyma.U019800, Glyma.09G032000, Glyma.01G052800, Glyma.13G021800, Glyma.09G039700, Glyma.10G097400, Glyma.08G136100, Glyma.01G116400, Glyma.12G046700, Glyma.07G214100, Glyma.09G027700, Glyma.14G183600, Glyma.13G021100, Glyma.20G210400, Glyma.18G143500, Glyma.19G108400, Glyma.02G201400, Glyma.U015600, Glyma.09G086800, Glyma.08G207500, Glyma.16G039100, Glyma.20G211000, Glyma.17G261500,
Glyma.10G098500, Glyma.09G030300, Glyma.07G123100, Glyma.13G248200, Glyma.06G065300, Glyma.10G245500, Glyma.11G195000, Glyma.08G226900, Glyma.17G083200, Glyma.14G223800, Glyma.18G015500, Glyma.19G136300, Glyma.19G050300, Glyma.08G021800, Glyma.16G203800, Glyma.07G231200, Glyma.18G014700, Glyma.04G103300, Glyma.13G016100, Glyma.16G039200, Glyma.06G024100, Glyma.03G131900, Glyma.06G238900, Glyma.04G147000, Glyma.13G011200,
Glyma.11G152900, Glyma.05G084500, Glyma.09G188900, Glyma.02G080700, Glyma.13G146800, Glyma.04G063800, Glyma.03G027400, Glyma.10G167500, Glyma.02G051600, Glyma.05G049300, Glyma.19G143000, Glyma.05G202700, Glyma.08G003200, Glyma.10G076600, Glyma.19G223900, Glyma.08G279600, Glyma.03G262900, Glyma.10G159100, Glyma.18G047200, Glyma.08G165700, Glyma.02G095400, Glyma.04G073500, Glyma.06G033900, Glyma.01G011200, Glyma.13G137200,
Glyma.07G047600, Glyma.14G221500, Glyma.04G137300, Glyma.16G177200, Glyma.15G090900, Glyma.13G259100, Glyma.15G225600, Glyma.03G012200, Glyma.06G110100, Glyma.11G137400, Glyma.04G238000, Glyma.04G220600, Glyma.02G035300, Glyma.06G018700, Glyma.09G264200, Glyma.06G162400, Glyma.05G086900, Glyma.12G174700, Glyma.02G027500, Glyma.15G226400, Glyma.12G065500, Glyma.17G138100, Glyma.17G100700, Glyma.18G199500, Glyma.10G011800,
Glyma.20G114200, Glyma.08G173100, Glyma.11G011000, Glyma.14G153200, Glyma.02G088700, Glyma.14G173900, Glyma.02G250900, Glyma.05G031800, Glyma.08G088700, Glyma.17G213100, Glyma.14G205200, Glyma.01G117700, Glyma.09G204000, Glyma.11G158200, Glyma.18G028300, Glyma.04G256300, Glyma.19G255800, Glyma.13G157100, Glyma.07G203000, Glyma.08G312400, Glyma.07G058900, Glyma.15G111000, Glyma.03G106400, Glyma.02G255000, Glyma.14G223900,
Glyma.02G006400, Glyma.17G260400, Glyma.17G113900, Glyma.03G036600, Glyma.13G239300, Glyma.04G070800, Glyma.13G358000, Glyma.02G060600, Glyma.10G252200, Glyma.13G272600, Glyma.20G189400, Glyma.04G013400, Glyma.07G208400, Glyma.07G112800, Glyma.20G136000, Glyma.01G198500, Glyma.09G285900, Glyma.07G136700, Glyma.10G028800, Glyma.17G066300, Glyma.01G077100, Glyma.18G189100, Glyma.10G008600, Glyma.01G035500, Glyma.15G180700,
Glyma.07G162600, Glyma.02G230800, Glyma.11G178700, Glyma.15G180800, Glyma.20G229600, Glyma.13G101400, Glyma.17G258700, Glyma.08G196400, Glyma.02G019200, Glyma.09G213900, Glyma.08G002900, Glyma.20G137600, Glyma.14G066600, Glyma.05G150200, Glyma.03G073500, Glyma.03G223000, Glyma.01G068700, Glyma.15G096100, Glyma.01G155100, Glyma.18G061100, Glyma.10G255500, Glyma.18G041900, Glyma.01G234000, Glyma.03G101900, Glyma.07G050600,
Glyma.14G135000, Glyma.11G242400, Glyma.07G219600, Glyma.08G027600, Glyma.02G179000, Glyma.13G128800, Glyma.11G001100, Glyma.08G260600, Glyma.11G069700, Glyma.05G162400, Glyma.02G252700, Glyma.10G130800, Glyma.19G115400, Glyma.19G081600, Glyma.15G052800, Glyma.17G247600, Glyma.04G067900, Glyma.02G208400, Glyma.08G061700, Glyma.17G198200, Glyma.20G098900, Glyma.16G066700, Glyma.11G059000, Glyma.13G245400, Glyma.01G115400,
Glyma.01G215300, Glyma.05G107400, Glyma.14G162100, Glyma.15G252700, Glyma.15G222300, Glyma.10G146900, Glyma.11G030600, Glyma.13G243600, Glyma.12G228700, Glyma.02G144000, Glyma.20G164200, Glyma.12G206400, Glyma.09G063900, Glyma.12G071200, Glyma.01G228700, Glyma.05G055500, Glyma.06G252300, Glyma.08G265700, Glyma.13G024100, Glyma.12G056400, Glyma.07G122500, Glyma.04G231900, Glyma.05G053900, Glyma.08G170400, Glyma.01G017700,
Glyma.20G222000, Glyma.05G225500, Glyma.03G229700, Glyma.13G202800, Glyma.04G203100, Glyma.06G086600, Glyma.16G057800, Glyma.13G251500, Glyma.12G205700, Glyma.15G191800, Glyma.19G154300, Glyma.15G058400, Glyma.07G253400, Glyma.09G187400, Glyma.16G053400, Glyma.09G205300, Glyma.17G027900, Glyma.04G145900, Glyma.13G075700, Glyma.18G096800, Glyma.17G077200, Glyma.11G145600, Glyma.04G206800, Glyma.11G132100, Glyma.20G146000,
Glyma.05G158100, Glyma.05G221100, Glyma.14G126800, Glyma.02G217100, Glyma.11G012500, Glyma.10G170400, Glyma.14G034700, Glyma.03G022400, Glyma.02G298400, Glyma.18G092400, Glyma.08G095800, Glyma.13G354100, Glyma.17G038100, Glyma.04G104900, Glyma.02G010100, Glyma.02G068500, Glyma.02G066700, Glyma.05G179000, Glyma.04G208300, Glyma.06G183200, Glyma.16G101200, Glyma.14G136800, Glyma.13G254400, Glyma.19G134400, Glyma.20G088200,
Glyma.04G115300, Glyma.20G033500, Glyma.01G149800, Glyma.10G065300, Glyma.16G090500, Glyma.14G090500, Glyma.19G247400, Glyma.01G017000, Glyma.05G175600, Glyma.02G058500, Glyma.16G189200, Glyma.01G075200, Glyma.10G211000, Glyma.13G319000, Glyma.05G060600, Glyma.03G250100, Glyma.11G147200, Glyma.U021900, Glyma.18G220100, Glyma.06G198600, Glyma.07G110100, Glyma.08G341600, Glyma.09G089100, Glyma.15G007100, Glyma.02G039900,
Glyma.08G354700, Glyma.20G027100, Glyma.07G108900, Glyma.20G185700, Glyma.16G019400, Glyma.05G026200, Glyma.01G143500, Glyma.18G019100, Glyma.11G200000, Glyma.13G021900, Glyma.13G295200, Glyma.02G148600, Glyma.01G241400, Glyma.04G018200, Glyma.11G057700, Glyma.06G237000, Glyma.12G063900, Glyma.15G008300, Glyma.16G041500, Glyma.17G168300, Glyma.04G047200, Glyma.13G017300, Glyma.20G036700, Glyma.18G291400, Glyma.02G280100,
Glyma.15G077000, Glyma.01G228300, Glyma.03G065400, Glyma.06G230200, Glyma.14G063400, Glyma.13G350000, Glyma.18G244900, Glyma.07G000600, Glyma.02G234700, Glyma.20G017300, Glyma.04G018400, Glyma.12G215400, Glyma.02G305800, Glyma.11G255700, Glyma.12G073100, Glyma.02G094400, Glyma.15G046600, Glyma.04G182300, Glyma.06G232500, Glyma.11G045100, Glyma.12G190600, Glyma.18G118300, Glyma.20G249400, Glyma.11G008900, Glyma.02G244400,
Glyma.07G243700, Glyma.13G366400, Glyma.20G029900, Glyma.08G258200, Glyma.04G127900, Glyma.11G109900, Glyma.13G274300, Glyma.04G256100, Glyma.11G165100, Glyma.19G031500, Glyma.05G054200, Glyma.06G057500, Glyma.02G166600, Glyma.04G053900, Glyma.04G202000, Glyma.13G247600, Glyma.04G255600, Glyma.14G144800, Glyma.13G103000, Glyma.17G087000, Glyma.11G118400, Glyma.05G134000, Glyma.17G066100, Glyma.04G104500, Glyma.10G081500,
Glyma.08G309500, Glyma.02G096600, Glyma.03G129600, Glyma.13G206700, Glyma.08G008900, Glyma.17G113500, Glyma.12G039400, Glyma.09G043400, Glyma.11G240300, Glyma.08G258100, Glyma.12G209100, Glyma.01G221300, Glyma.06G163600, Glyma.19G212400, Glyma.19G088100, Glyma.05G229900, Glyma.13G110200, Glyma.11G054200, Glyma.10G046400, Glyma.03G042000, Glyma.02G145300, Glyma.13G249600, Glyma.02G013900, Glyma.10G255900, Glyma.19G121900,
Glyma.01G016800, Glyma.10G268500, Glyma.U015100, Glyma.18G136700, Glyma.09G045500, Glyma.13G076100, Glyma.10G266900, Glyma.17G129600, Glyma.03G017800, Glyma.06G310200, Glyma.04G109600, Glyma.01G211900, Glyma.12G113200, Glyma.11G242200, Glyma.12G021200, Glyma.07G009500, Glyma.20G184000, Glyma.12G069200, Glyma.03G014800, Glyma.06G030200, Glyma.09G279900, Glyma.05G088600, Glyma.12G129800, Glyma.14G007300, Glyma.06G068700,
Glyma.06G143000, Glyma.17G009200, Glyma.20G087500, Glyma.04G033900, Glyma.05G056300, Glyma.08G128100, Glyma.12G184200, Glyma.05G103900, Glyma.15G064700, Glyma.07G026500, Glyma.U038500, Glyma.14G107500, Glyma.20G035600, Glyma.20G122500, Glyma.09G095700, Glyma.07G062800, Glyma.19G089700, Glyma.13G236800, Glyma.13G275200, Glyma.15G095700, Glyma.09G156400, Glyma.08G232900, Glyma.07G190100, Glyma.02G255800, Glyma.03G084300,
Glyma.01G233900, Glyma.13G121000, Glyma.20G180800, Glyma.06G125900, Glyma.14G036000, Glyma.10G078900, Glyma.10G097700, Glyma.07G172000, Glyma.13G117300, Glyma.20G165100, Glyma.19G045200, Glyma.02G233600, Glyma.05G061900, Glyma.05G117700, Glyma.16G006900, Glyma.18G030400, Glyma.10G204600, Glyma.01G232400, Glyma.20G041500, Glyma.02G205900, Glyma.14G064000, Glyma.14G200100, Glyma.10G254500, Glyma.13G147300, Glyma.18G171200,
Glyma.02G215400, Glyma.13G098200, Glyma.13G107900, Glyma.07G216300, Glyma.04G146900, Glyma.01G216100, Glyma.03G061400, Glyma.03G237200, Glyma.10G181400, Glyma.13G207100, Glyma.07G258100, Glyma.09G115400, Glyma.14G176600, Glyma.07G040000, Glyma.01G131900, Glyma.18G071600, Glyma.11G034000, Glyma.18G028400, Glyma.06G258800, Glyma.07G132100, Glyma.05G156700, Glyma.07G235300, Glyma.14G084600, Glyma.06G065000, Glyma.02G152000,
Glyma.16G210700, Glyma.07G133800, Glyma.07G055900, Glyma.18G073900, Glyma.01G144400, Glyma.13G323700, Glyma.02G307300, Glyma.10G275600, Glyma.01G140000, Glyma.02G219400, Glyma.15G071400, Glyma.10G175600, Glyma.18G276300, Glyma.08G057300, Glyma.06G029100, Glyma.19G043600, Glyma.02G141000, Glyma.10G261600, Glyma.09G227200, Glyma.08G107400, Glyma.20G141600, Glyma.02G062700, Glyma.12G003400, Glyma.08G007500, Glyma.08G168800,
Glyma.10G090400, Glyma.05G187200, Glyma.06G026700, Glyma.17G049500, Glyma.08G298700, Glyma.02G167000, Glyma.06G028900, Glyma.10G262500, Glyma.13G166200, Glyma.06G047900, Glyma.07G022900, Glyma.04G077500, Glyma.01G023300, Glyma.13G314100, Glyma.08G340200, Glyma.06G144300, Glyma.14G133500, Glyma.02G213500, Glyma.06G103300, Glyma.12G025500, Glyma.15G254400, Glyma.U020000, Glyma.10G014100, Glyma.01G085900, Glyma.16G135100,
Glyma.06G156800, Glyma.12G143500, Glyma.15G242800, Glyma.07G221300, Glyma.05G155800, Glyma.04G041900, Glyma.15G095800, Glyma.18G156700, Glyma.20G043300, Glyma.15G229500, Glyma.15G015400, Glyma.03G009800, Glyma.06G057800, Glyma.02G099500, Glyma.03G039700, Glyma.18G014300, Glyma.08G301500, Glyma.01G105300, Glyma.12G226500, Glyma.09G112300, Glyma.16G043800, Glyma.11G232100, Glyma.02G129000, Glyma.09G050000, Glyma.18G170900,
Glyma.06G101700, Glyma.04G062800, Glyma.13G158300, Glyma.06G290100, Glyma.13G196200, Glyma.12G074200, Glyma.14G001800, Glyma.16G147800, Glyma.20G100900, Glyma.12G098000, Glyma.11G142200, Glyma.15G181400, Glyma.08G010000, Glyma.05G103300, Glyma.11G228000, Glyma.07G193900, Glyma.16G164200, Glyma.11G201900, Glyma.15G017700, Glyma.02G008500, Glyma.20G184500, Glyma.20G037600, Glyma.05G195900, Glyma.19G041200, Glyma.08G008500,
Glyma.10G167100, Glyma.02G199700, Glyma.08G212300, Glyma.15G087000, Glyma.12G221400, Glyma.13G011600, Glyma.15G106900, Glyma.12G164400, Glyma.18G014900, Glyma.16G209400, Glyma.15G219200, Glyma.13G099200, Glyma.08G192600, Glyma.10G288100, Glyma.19G153200, Glyma.19G139000, Glyma.18G287300, Glyma.07G224300, Glyma.01G053900, Glyma.18G154900, Glyma.01G010400, Glyma.14G168400, Glyma.05G236200, Glyma.07G117700, Glyma.04G174500,
Glyma.10G095400, Glyma.04G142900, Glyma.08G220000, Glyma.08G214500, Glyma.03G201900, Glyma.02G246400, Glyma.11G172300, Glyma.10G163200, Glyma.03G227100, Glyma.04G103000, Glyma.01G089500, Glyma.20G069000, Glyma.13G232400, Glyma.10G046300, Glyma.17G051100, Glyma.04G206200, Glyma.02G011600, Glyma.01G173400, Glyma.02G308000, Glyma.20G179700, Glyma.13G237600, Glyma.15G221000, Glyma.11G070800, Glyma.04G232500, Glyma.03G190900,
Glyma.13G364500, Glyma.10G164700, Glyma.09G046300, Glyma.04G251800, Glyma.07G024400, Glyma.01G088000, Glyma.08G268600, Glyma.15G267900, Glyma.04G057800, Glyma.18G246600, Glyma.09G074500, Glyma.06G316100, Glyma.12G137200, Glyma.17G146800, Glyma.08G115800, Glyma.17G090900, Glyma.01G208200, Glyma.04G052200, Glyma.19G097200, Glyma.10G178900, Glyma.07G198300, Glyma.13G182700, Glyma.13G011300, Glyma.06G177800, Glyma.09G049600,
Glyma.12G079100, Glyma.09G209900, Glyma.11G011100, Glyma.13G098400, Glyma.02G073600, Glyma.17G105200, Glyma.09G144000, Glyma.02G296500, Glyma.20G081500, Glyma.17G156600, Glyma.05G187300, Glyma.16G091900, Glyma.U038400, Glyma.15G170300, Glyma.11G069800, Glyma.16G073000, Glyma.15G189400, Glyma.04G012000, Glyma.06G275600, Glyma.10G051800, Glyma.12G206300, Glyma.07G037400, Glyma.13G283300, Glyma.13G160700, Glyma.03G034300,
Glyma.13G108300, Glyma.10G272700, Glyma.17G157600, Glyma.19G194900, Glyma.01G189900, Glyma.06G058500, Glyma.05G191300, Glyma.17G162000, Glyma.11G177600, Glyma.07G097500, Glyma.15G228100, Glyma.02G185500, Glyma.18G233900, Glyma.18G212100, Glyma.02G206100, Glyma.03G257500, Glyma.09G090000, Glyma.12G141800, Glyma.19G169700, Glyma.08G235500, Glyma.04G081900, Glyma.19G057600, Glyma.17G130500, Glyma.10G228900, Glyma.03G022700,
Glyma.15G267600, Glyma.08G063200, Glyma.10G058600, Glyma.01G049800, Glyma.10G034700, Glyma.08G336500, Glyma.16G061900, Glyma.02G061100, Glyma.18G190000, Glyma.12G085500, Glyma.17G136300, Glyma.01G196600, Glyma.18G147500, Glyma.07G155100, Glyma.20G188500, Glyma.17G136600, Glyma.12G207700, Glyma.18G031800, Glyma.19G019900, Glyma.08G072900, Glyma.01G047300, Glyma.13G298300, Glyma.11G067300, Glyma.04G038600, Glyma.04G026800,
Glyma.09G007800, Glyma.07G144900, Glyma.13G020800, Glyma.05G002400, Glyma.09G284600, Glyma.17G142900, Glyma.19G169800, Glyma.11G255100, Glyma.03G258200, Glyma.10G136100, Glyma.13G233800, Glyma.12G199300, Glyma.15G189000, Glyma.01G213000, Glyma.14G200400, Glyma.13G014600, Glyma.02G149500, Glyma.10G029700, Glyma.20G059300, Glyma.04G041800, Glyma.19G061300, Glyma.07G015300, Glyma.20G152600, Glyma.13G022100, Glyma.07G236500,
Glyma.07G151600, Glyma.10G214700, Glyma.11G133900, Glyma.17G112800, Glyma.12G004700, Glyma.11G126200, Glyma.19G065100, Glyma.17G098200, Glyma.08G003500, Glyma.02G263400, Glyma.05G223500, Glyma.01G052300, Glyma.07G089400, Glyma.15G144900, Glyma.02G198000, Glyma.14G063900, Glyma.09G041700, Glyma.09G007000, Glyma.05G216400, Glyma.15G249800, Glyma.13G303000, Glyma.13G242900, Glyma.08G165900, Glyma.14G079000, Glyma.06G135700,
Glyma.17G217400, Glyma.15G095200, Glyma.11G176300, Glyma.10G257800, Glyma.06G246000, Glyma.15G030300, Glyma.03G041600, Glyma.08G213700, Glyma.U012500, Glyma.03G189300, Glyma.11G162300, Glyma.08G022300, Glyma.19G111900, Glyma.14G019200, Glyma.10G216400, Glyma.17G240300, Glyma.09G154100, Glyma.13G121200, Glyma.14G132400, Glyma.15G017800, Glyma.19G100900, Glyma.12G074300, Glyma.20G185900, Glyma.15G025500, Glyma.20G041700,
Glyma.09G080500, Glyma.05G201400, Glyma.14G176000, Glyma.05G227500, Glyma.01G087500, Glyma.07G272900, Glyma.03G005900, Glyma.20G015800, Glyma.01G109100, Glyma.08G322500, Glyma.04G082400, Glyma.16G115100, Glyma.03G201800, Glyma.01G082200, Glyma.03G227000, Glyma.05G159900, Glyma.15G214900, Glyma.10G291000, Glyma.10G058200, Glyma.02G197100, Glyma.02G206700, Glyma.17G082200, Glyma.04G164000, Glyma.16G027900, Glyma.13G011800,
Glyma.11G086900, Glyma.09G160000, Glyma.16G218400, Glyma.09G244500, Glyma.02G049900, Glyma.12G022800, Glyma.13G231100, Glyma.01G200300, Glyma.08G132800, Glyma.08G114300, Glyma.06G105900, Glyma.10G075200, Glyma.08G231500, Glyma.09G284200, Glyma.04G090000, Glyma.08G270100, Glyma.19G027100, Glyma.13G210300, Glyma.06G069600, Glyma.15G011100, Glyma.17G131200, Glyma.12G133300, Glyma.12G050900, Glyma.02G061900, Glyma.02G190100,
Glyma.11G115400, Glyma.06G301700, Glyma.14G137400, Glyma.04G222400, Glyma.10G098600, Glyma.16G020700, Glyma.08G145600, Glyma.06G278700, Glyma.13G271100, Glyma.06G209300, Glyma.20G130900, Glyma.20G049900, Glyma.20G169500, Glyma.10G255800, Glyma.04G166200, Glyma.01G074800, Glyma.01G091300, Glyma.13G119400, Glyma.03G004300, Glyma.17G016700, Glyma.07G172600, Glyma.13G160400, Glyma.10G009100, Glyma.11G010500, Glyma.01G106000,
Glyma.11G022100, Glyma.13G096500, Glyma.19G223100, Glyma.08G248500, Glyma.11G238300, Glyma.10G203100, Glyma.04G164300, Glyma.19G212600, Glyma.18G125800, Glyma.02G166000, Glyma.20G242000, Glyma.14G197900, Glyma.15G250900, Glyma.02G151200, Glyma.05G195300, Glyma.01G083200, Glyma.10G285000, Glyma.04G029100, Glyma.01G139600
